Molybdopterin biosynthesis in Ophiophagus hannah

Class: Cofactor biosynthesis. Proteins placed by automatic annotation (unreviewed entries).

Member: cyclic pyranopterin monophosphate synthase (EC 4.6.1.17). Genes: Mocs1 (L345_08770, V8NUU5)
  (8S)-3',8-cyclo-7,8-dihydroguanosine 5'-triphosphate = cyclic pyranopterin phosphate + diphosphate [RHEA:49580]
